Tetrahydrofolate biosynthesis in Aeromonas diversa CDC 2478-85

Class: Cofactor biosynthesis. Proteins placed by automatic annotation (unreviewed entries).

Sub-pathway: 2-amino-4-hydroxy-6-hydroxymethyl-7,8-dihydropteridine diphosphate from 7,8-dihydroneopterin triphosphate
Step 3 of 4: dihydroneopterin aldolase (EC 4.1.2.25); 7,8-dihydroneopterin epimerase (EC 5.1.99.8). Genes: G114_04053 (N9VP29)
  7,8-dihydroneopterin = 6-hydroxymethyl-7,8-dihydropterin + glycolaldehyde [RHEA:10540]
  7,8-dihydroneopterin = 7,8-dihydromonapterin [RHEA:45328]

Sub-pathway: 7,8-dihydrofolate from 2-amino-4-hydroxy-6-hydroxymethyl-7,8-dihydropteridine diphosphate and 4-aminobenzoate
Step 1 of 2: dihydropteroate synthase (EC 2.5.1.15). Genes: G114_02784 (N9U4X0)
  (7,8-dihydropterin-6-yl)methyl diphosphate + 4-aminobenzoate = 7,8-dihydropteroate + diphosphate [RHEA:19949]
Step 2 of 2: tetrahydrofolate synthase (EC 6.3.2.17); dihydrofolate synthase (EC 6.3.2.12). Genes: G114_11650 (N9VJI0)
  (6S)-5,6,7,8-tetrahydrofolyl-(gamma-L-Glu)(n) + L-glutamate + ATP = (6S)-5,6,7,8-tetrahydrofolyl-(gamma-L-Glu)(n+1) + ADP + phosphate + H(+) [RHEA:10580]
  7,8-dihydropteroate + L-glutamate + ATP = 7,8-dihydrofolate + ADP + phosphate + H(+) [RHEA:23584]
  (6R)-5,10-methylenetetrahydrofolyl-(gamma-L-Glu)(n) + L-glutamate + ATP = (6R)-5,10-methylenetetrahydrofolyl-(gamma-L-Glu)(n+1) + ADP + phosphate + H(+) [RHEA:51912]
  10-formyltetrahydrofolyl-(gamma-L-Glu)(n) + L-glutamate + ATP = 10-formyltetrahydrofolyl-(gamma-L-Glu)(n+1) + ADP + phosphate + H(+) [RHEA:51904]

Sub-pathway: 5,6,7,8-tetrahydrofolate from 7,8-dihydrofolate
Step 1 of 1: dihydrofolate reductase (EC 1.5.1.3). Genes: G114_00660 (N9U642)
  (6S)-5,6,7,8-tetrahydrofolate + NADP(+) = 7,8-dihydrofolate + NADPH + H(+) [RHEA:15009]

Not placed at a step:
Other members. Genes: G114_06912 (N9U2V7), G114_04058 (N9VCZ3), G114_16280 (N9VGT1)
